Geranylgeranyl pyrophosphate synthase (Ggps1, UniProt Q6F596)

Organism: Rattus norvegicus
EC: 2.5.1.-; 2.5.1.1; 2.5.1.29; 2.5.1.10
Copies in the complex: 6

Reactions catalysed:
Dimethylallylpyrophosphate + Isopentenyl pyrophosphate => Geranyl-PP + Pyrophosphate
Geranyl-PP + Isopentenyl pyrophosphate => Farnesyl pyrophosphate + Pyrophosphate

Function:
Catalyzes the trans-addition of the three molecules of IPP onto DMAPP to form geranylgeranyl pyrophosphate, an important precursor of carotenoids and geranylated proteins.